Molybdopterin biosynthesis in Atractosteus spatula

Class: Cofactor biosynthesis. Proteins placed by automatic annotation (unreviewed entries).

Member: molybdopterin molybdotransferase (EC 2.10.1.1); molybdopterin adenylyltransferase (EC 2.7.7.75). Genes: Gphn (GTO95_0012122, A0A8J7NI45)
  adenylyl-molybdopterin + molybdate = Mo-molybdopterin + AMP + H(+) [RHEA:35047]
  molybdopterin + ATP + H(+) = adenylyl-molybdopterin + diphosphate [RHEA:31331]
Member: cyclic pyranopterin monophosphate synthase (EC 4.6.1.17); GTP 3',8-cyclase (EC 4.1.99.22). Genes: Mocs1 (GTO95_0017860, A0A8J7NM83)
  (8S)-3',8-cyclo-7,8-dihydroguanosine 5'-triphosphate = cyclic pyranopterin phosphate + diphosphate [RHEA:49580]
  GTP + AH2 + S-adenosyl-L-methionine = (8S)-3',8-cyclo-7,8-dihydroguanosine 5'-triphosphate + 5'-deoxyadenosine + L-methionine + A + H(+) [RHEA:49576]
Other members. Genes: Mocs2_0 (GTO95_0008061, A0A8J7NLS7)
